L-arginine biosynthesis in Streptomyces harbinensis

Class: Amino-acid biosynthesis. Proteins placed by automatic annotation (unreviewed entries).

Sub-pathway: N(2)-acetyl-L-ornithine from L-glutamate
Step 1 of 4: amino-acid N-acetyltransferase (EC 2.3.1.1); glutamate N-acetyltransferase (EC 2.3.1.35). Genes: argJ (SAMN05444716_102344, A0A1I6QVC4)
  L-glutamate + acetyl-CoA = N-acetyl-L-glutamate + CoA + H(+) [RHEA:24292]
  N(2)-acetyl-L-ornithine + L-glutamate = N-acetyl-L-glutamate + L-ornithine [RHEA:15349]
Step 2 of 4: acetylglutamate kinase (EC 2.7.2.8). Genes: argB (SAMN05444716_102345, A0A1I6QVS4)
  N-acetyl-L-glutamate + ATP = N-acetyl-L-glutamyl 5-phosphate + ADP [RHEA:14629]
Step 3 of 4: N-acetyl-gamma-glutamyl-phosphate reductase (EC 1.2.1.38). Genes: argC (SAMN05444716_102343, A0A1I6QVQ2)
  N-acetyl-L-glutamate 5-semialdehyde + phosphate + NADP(+) = N-acetyl-L-glutamyl 5-phosphate + NADPH + H(+) [RHEA:21588]
Step 4 of 4: acetylornithine transaminase (EC 2.6.1.11). Genes: argD (SAMN05444716_102346, A0A1I6QVE0)
  N(2)-acetyl-L-ornithine + 2-oxoglutarate = N-acetyl-L-glutamate 5-semialdehyde + L-glutamate [RHEA:18049]

Sub-pathway: carbamoyl phosphate from bicarbonate
Step 1 of 1: carbamoyl-phosphate synthase (glutamine-hydrolyzing) (EC 6.3.5.5). Genes: carA (SAMN05444716_102431, A0A1I6QXL3)
  hydrogencarbonate + L-glutamine + 2 ATP + H2O = carbamoyl phosphate + L-glutamate + 2 ADP + phosphate + 2 H(+) [RHEA:18633]
  L-glutamine + H2O = L-glutamate + NH4(+) [RHEA:15889]
Step 1 of 1: carbamoyl-phosphate synthase (glutamine-hydrolyzing) (EC 6.3.5.5); carbamoyl-phosphate synthase (ammonia) (EC 6.3.4.16). Genes: carB (SAMN05444716_102432, A0A1I6QXM2)
  hydrogencarbonate + L-glutamine + 2 ATP + H2O = carbamoyl phosphate + L-glutamate + 2 ADP + phosphate + 2 H(+) [RHEA:18633]
  hydrogencarbonate + NH4(+) + 2 ATP = carbamoyl phosphate + 2 ADP + phosphate + 2 H(+) [RHEA:18029]

Sub-pathway: L-arginine from L-ornithine and carbamoyl phosphate
Step 2 of 3: argininosuccinate synthase (EC 6.3.4.5). Genes: argG (SAMN05444716_102595, A0A1I6R0B9)
  L-citrulline + L-aspartate + ATP = 2-(N(omega)-L-arginino)succinate + AMP + diphosphate + H(+) [RHEA:10932]
Step 3 of 3: argininosuccinate lyase (EC 4.3.2.1). Genes: argH (SAMN05444716_102349, A0A1I6QVZ4)
  2-(N(omega)-L-arginino)succinate = fumarate + L-arginine [RHEA:24020]

Not placed at a step:
Other members. Genes: argR (SAMN05444716_102347, A0A1I6QVE7)
